L-arginine biosynthesis in Neisseria dentiae

Class: Amino-acid biosynthesis. Proteins placed by automatic annotation (unreviewed entries).

Sub-pathway: N(2)-acetyl-L-ornithine from L-glutamate
Step 1 of 4: amino-acid N-acetyltransferase (EC 2.3.1.1). Genes: argA (BWD09_07770, A0A1X3D962)
  L-glutamate + acetyl-CoA = N-acetyl-L-glutamate + CoA + H(+) [RHEA:24292]
Step 1 of 4: amino-acid N-acetyltransferase (EC 2.3.1.1); glutamate N-acetyltransferase (EC 2.3.1.35). Genes: argJ (BWD09_04040, A0A1X3DDY8)
  L-glutamate + acetyl-CoA = N-acetyl-L-glutamate + CoA + H(+) [RHEA:24292]
  N(2)-acetyl-L-ornithine + L-glutamate = N-acetyl-L-glutamate + L-ornithine [RHEA:15349]
Step 2 of 4: acetylglutamate kinase (EC 2.7.2.8). Genes: argB (BWD09_00980, A0A1X3DGP2)
  N-acetyl-L-glutamate + ATP = N-acetyl-L-glutamyl 5-phosphate + ADP [RHEA:14629]
Step 3 of 4: N-acetyl-gamma-glutamyl-phosphate reductase (EC 1.2.1.38). Genes: argC (BWD09_01920, A0A1X3DF41)
  N-acetyl-L-glutamate 5-semialdehyde + phosphate + NADP(+) = N-acetyl-L-glutamyl 5-phosphate + NADPH + H(+) [RHEA:21588]
Step 4 of 4: acetylornithine transaminase (EC 2.6.1.11). Genes: argD (BWD09_01270, A0A1X3DG80)
  N(2)-acetyl-L-ornithine + 2-oxoglutarate = N-acetyl-L-glutamate 5-semialdehyde + L-glutamate [RHEA:18049]

Sub-pathway: carbamoyl phosphate from bicarbonate
Step 1 of 1: carbamoyl-phosphate synthase (glutamine-hydrolyzing) (EC 6.3.5.5). Genes: carA (BWD09_12290, A0A1X3D2A2)
  hydrogencarbonate + L-glutamine + 2 ATP + H2O = carbamoyl phosphate + L-glutamate + 2 ADP + phosphate + 2 H(+) [RHEA:18633]
  L-glutamine + H2O = L-glutamate + NH4(+) [RHEA:15889]
Step 1 of 1: carbamoyl-phosphate synthase (glutamine-hydrolyzing) (EC 6.3.5.5); carbamoyl-phosphate synthase (ammonia) (EC 6.3.4.16). Genes: carB (BWD09_11995, A0A1X3D2G1)
  hydrogencarbonate + L-glutamine + 2 ATP + H2O = carbamoyl phosphate + L-glutamate + 2 ADP + phosphate + 2 H(+) [RHEA:18633]
  hydrogencarbonate + NH4(+) + 2 ATP = carbamoyl phosphate + 2 ADP + phosphate + 2 H(+) [RHEA:18029]

Sub-pathway: L-arginine from L-ornithine and carbamoyl phosphate
Step 1 of 3: ornithine carbamoyltransferase (EC 2.1.3.3). Genes: BWD09_05930 (A0A1X3DBV2)
  carbamoyl phosphate + L-ornithine = L-citrulline + phosphate + H(+) [RHEA:19513]
Step 2 of 3: argininosuccinate synthase (EC 6.3.4.5). Genes: argG (BWD09_01575, A0A1X3DFJ2)
  L-citrulline + L-aspartate + ATP = 2-(N(omega)-L-arginino)succinate + AMP + diphosphate + H(+) [RHEA:10932]
Step 3 of 3: argininosuccinate lyase (EC 4.3.2.1). Genes: argH (BWD09_01330, A0A1X3DG07)
  2-(N(omega)-L-arginino)succinate = fumarate + L-arginine [RHEA:24020]
